Glycolysis / Gluconeogenesis in Prevotella lascolaii (metagenomic species pangenome msp_0260)
Subsystem of Gut microbiome atlas model msp_0260, a genome-scale metabolic model of Prevotella lascolaii (metagenomic species pangenome msp_0260). It holds 22 reactions.
The model file names no subsystems; reactions are grouped by the subsystem or pathway that their identifiers have in BiGG, VMH, KEGG or MetaCyc, so a group may be only a fragment of its pathway.

reaction | equation | compartment | EC | gene rule | PMID
Acetate:CoA ligase (ADP-forming) | ATP + CoA + Acetate <=> ADP + Phosphate + Acetyl-CoA | cytosol | 6.2.1.13 | - | -
Acetate:CoA ligase (AMP-forming) | ATP + CoA + Acetate + H+ => PPi + AMP + Acetyl-CoA | cytosol | 6.2.1.1 | - | -
ATP:oxaloacetate carboxy-lyase (transphosphorylating) | ATP + Oxaloacetate + H+ => ADP + CO2 + Phosphoenolpyruvate | cytosol | 4.1.1.49 | - | -
ATP:pyruvate O2-phosphotransferase | ADP + Phosphoenolpyruvate => ATP + Pyruvate | cytosol | 2.7.1.40 | - | -
pyruvate:thiamin diphosphate acetaldehydetransferase | Pyruvate + TPP + H+ => CO2 + 2-Hydroxyethyl-ThPP | cytosol | 1.2.4.1, 2.2.1.6, 4.1.1.1 | - | -
(S)-Lactate:NAD+ oxidoreductase | NADH + Pyruvate + H+ => NAD + L-Lactate | cytosol | 1.1.1.27 | - | -
pyruvate:ferredoxin 2-oxidoreductase (CoA-acetylating) | CoA + Pyruvate + 2 Oxidizedferredoxin => CO2 + Acetyl-CoA + 2 H+ + 2 Reducedferredoxin | cytosol | 1.2.7.1 | - | -
2-Phospho-D-glycerate hydro-lyase | 2-Phospho-D-glycerate <=> H2O + Phosphoenolpyruvate | cytosol | 4.2.1.11 | - | -
Ethanol:NAD+ oxidoreductase | NAD + Ethanol <=> NADH + H+ + Acetaldehyde | cytosol | 1.1.1.1, 1.1.1.71 | - | -
alpha-D-Glucose 1-phosphate 1,6-phosphomutase | Glucose-1-phosphate <=> D-glucose-6-phosphate | cytosol | 5.4.2.2, 5.4.2.5 | - | -
alpha-D-Glucose 6-phosphate ketol-isomerase | D-glucose-6-phosphate <=> beta-D-Glucose 6-phosphate | cytosol | 5.1.3.15, 5.3.1.9 | - | -
beta-D-Glucose 6-phosphate ketol-isomerase | beta-D-Glucose 6-phosphate <=> D-fructose-6-phosphate | cytosol | 5.3.1.9 | - | -
D-Glyceraldehyde-3-phosphate ketol-isomerase | Glyceraldehyde3-phosphate <=> Glycerone-phosphate | cytosol | 5.3.1.1 | - | -
D-glyceraldehyde 3-phosphate:NADP+ oxidoreductase | H2O + NADP + Glyceraldehyde3-phosphate => NADPH + 2 H+ + 3-Phosphoglycerate | cytosol | 1.2.1.9 | - | -
2-Phospho-D-glycerate 2,3-phosphomutase | 2-Phospho-D-glycerate <=> 3-Phosphoglycerate | cytosol | 5.4.2.1, 5.4.2.4 | - | -
D-Glyceraldehyde-3-phosphate:NAD+ oxidoreductase(phosphorylating) | NAD + Phosphate + Glyceraldehyde3-phosphate <=> NADH + 1,3-Bisphospho-D-glycerate | cytosol | 1.2.1.12, 1.2.1.13, 1.2.1.59 | - | -
ATP:3-phospho-D-glycerate 1-phosphotransferase | ADP + 1,3-Bisphospho-D-glycerate => ATP + H+ + 3-Phosphoglycerate | cytosol | 2.7.2.3 | - | -
alpha-D-Glucose 1-epimerase | D-Glucose <=> beta-D-Glucose | cytosol | 5.1.3.3 | - | -
ATP:D-glucose 6-phosphotransferase | ATP + beta-D-Glucose => ADP + beta-D-Glucose 6-phosphate | cytosol | 2.7.1.1, 2.7.1.2 | - | -
Protein-N(pai)-phosphohistidine:sugar N(pai)-phosphotransferase | D-Glucose + H+ + Protein N-pros-phosphohistidine => D-glucose-6-phosphate + Protein histidine | cytosol | 2.7.1.69 | - | -
Protein-N(pai)-phosphohistidine:sugar N(pai)-phosphotransferase | H+ + Salicin + Protein N-pros-phosphohistidine => Salicin-6P + Protein histidine | cytosol | 2.7.1.69 | - | -
Protein-N(pai)-phosphohistidine:sugar N(pai)-phosphotransferase | H+ + Ursin + Protein N-pros-phosphohistidine => Arbutin-6P + Protein histidine | cytosol | 2.7.1.69 | - | -